# External stimuli response > light > UV-A/blue light

Organism: Setaria italica
Source: MapMan bin assignment (PLAZA 5.0)

External stimuli response > light > UV-A/blue light > cryptochrome-mediated photoperception (20):
Seita.1G204600, Seita.6G217500, Seita.5G426500, Seita.9G482300, Seita.6G191000, Seita.4G154000, Seita.6G226500, Seita.7G090200, Seita.7G058600, Seita.2G269400, Seita.7G119400, Seita.9G049500, Seita.2G241500, Seita.8G113400, Seita.4G187800, Seita.2G263000, Seita.1G289600, Seita.9G108200, Seita.2G071300, Seita.4G216400

External stimuli response > light > UV-A/blue light > phototropin-mediated photoperception (7):
Seita.3G079300, Seita.3G312800, Seita.7G046200, Seita.7G334300, Seita.8G001400, Seita.9G259600, Seita.9G520700

External stimuli response > light > UV-A/blue light > zeitlupe-mediated photoperception (4):
- Seita.1G087300
- Seita.4G249100
- Seita.5G129500
- Seita.8G146900

External stimuli response > light > UV-A/blue light > PLP-mediated photoperception (1):
Seita.5G132900

Identifier: 26.1.2
Parent bin: External stimuli response > light
Child terms with annotated genes: External stimuli response > light > UV-A/blue light > cryptochrome-mediated photoperception (20); External stimuli response > light > UV-A/blue light > phototropin-mediated photoperception (7); External stimuli response > light > UV-A/blue light > zeitlupe-mediated photoperception (4); External stimuli response > light > UV-A/blue light > PLP-mediated photoperception (1)
